Phenylacetate degradation in Nocardia pseudobrasiliensis

Class: Aromatic compound metabolism. Proteins placed by automatic annotation (unreviewed entries).

Member: phenylacetate--CoA ligase (EC 6.2.1.30). Genes: DFR76_102464 (A0A370IBH8)
  2-phenylacetate + ATP + CoA = phenylacetyl-CoA + AMP + diphosphate [RHEA:20956]
